Organism: Qipengyuania pelagi. Proteins placed by automatic annotation (unreviewed entries).

Other members. Genes: GRI47_10145 (A0A844Y6W8)

Pathway: Fe-Mo cofactor biosynthesis (cofactor biosynthesis) in Qipengyuania pelagi.
